Organism: Homo sapiens
Evidence: text mining, prediction, high-throughput screens or automatic expansion of pathway diagrams; not curated as such by hand

Text-mined or predicted regulation:
1. Transcription factors without a cited paper, each regulates transcription of [this gene product]: CTCF, RAD21 [ENCODE-proximal]; MYC [RegNetwork, TRED, DoRothEA confidence D]

Intercellular roles and location: intracellular

Target: RRP9
Identifier: O43818
Protein name: U3 small nucleolar RNA-interacting protein 2